Organism: Homo sapiens
Evidence: text mining, prediction, high-throughput screens or automatic expansion of pathway diagrams; not curated as such by hand

Text-mined or predicted regulation:
- Transcription factors without a cited paper, each regulates transcription of [this gene product]: ATF7, BHLHE40, CTCFL, FOXP2, KDM5B, KLF13, KLF5, KLF9, MAX, MAZ, MBD3, MNT, MXI1, MYCN, NEUROD1, PRDM14, SMAD1, TFAP2A, USF2, ZBTB7A, ZEB1, ZHX1, ZKSCAN1 [ReMap, DoRothEA confidence D]; CTCF, ESR1, ETS1, FOS, FOXP1, GATA2, GATA3, HNF4A, MITF, SOX2, STAT1, TFAP2C, ZNF263 [PAZAR, DoRothEA confidence D]; E2F4 [HOCOMOCO, JASPAR, ReMap, DoRothEA confidence C]; E2F6 [JASPAR, ReMap, DoRothEA confidence C]; EGR1 [PAZAR, ReMap, DoRothEA confidence B]

Target: EFNA3
Identifier: P52797
Protein name: Ephrin-A3